# Propanoate metabolism - Microbacterium testaceum
KEGG pathway mts00640
Organism: Microbacterium testaceum (Prokaryotes > Bacteria > Actinomycetota > Microbacterium)
Genes are placed on KEGG's reference pathway by orthology. The organism may not use every step.
Class: Metabolism > Carbohydrate metabolism

[Reactions]
- Propanoyl-CoA <=> Propenoyl-CoA. Propanoyl-CoA + Oxygen <=> Propenoyl-CoA + Hydrogen peroxide (R12356, EC 1.3.3.6). Catalysed by acyl-CoA oxidase: MTES_1132.
- Propenoyl-CoA <=> 3-Hydroxypropionyl-CoA. 3-Hydroxypropionyl-CoA <=> Propenoyl-CoA + H2O (R03045, EC 4.2.1.17). Catalysed by enoyl-CoA hydratase: echA8_1 (MTES_1935).
- 3-Oxopropanoate => Acetyl-CoA. 3-Oxopropanoate + CoA + NAD+ <=> Acetyl-CoA + CO2 + NADH + H+ (R00705, EC 1.2.1.18, 1.2.1.27). Catalysed by malonate-semialdehyde dehydrogenase (acetylating) / methylmalonate-semialdehyde dehydrogenase: MTES_0143.
- 3-Oxopropanoate => Acetyl-CoA. 3-Oxopropanoate + CoA + NADP+ <=> Acetyl-CoA + CO2 + NADPH + H+ (R00706, EC 1.2.1.18). Catalysed by malonate-semialdehyde dehydrogenase (acetylating) / methylmalonate-semialdehyde dehydrogenase: MTES_0143.
- Propanoyl-CoA => (S)-Methylmalonyl-CoA. ATP + Propanoyl-CoA + HCO3- <=> ADP + Orthophosphate + (S)-Methylmalonyl-CoA (R01859, EC 6.4.1.3). Catalysed by propionyl-CoA carboxylase beta subunit: pccB (MTES_0590); acetyl-CoA/propionyl-CoA/long-chain acyl-CoA carboxylase, biotin carboxylase, biotin carboxyl carrier protein: accC (MTES_0597).
- Oxaloacetate + Propanoyl-CoA <=> 2-Methylcitrate. 2-Methylcitrate + CoA <=> Propanoyl-CoA + Oxaloacetate + H2O (R00931, EC 2.3.3.5). Catalysed by 2-methylcitrate synthase: MTES_2662.
- 2-Methylcitrate => (Z)-But-2-ene-1,2,3-tricarboxylate. 2-Methylcitrate <=> (Z)-But-2-ene-1,2,3-tricarboxylate + H2O (R04424, EC 4.2.1.79). Catalysed by 2-methylcitrate dehydratase: MTES_1929, MTES_2664.
- (Z)-But-2-ene-1,2,3-tricarboxylate <=> (2S,3R)-3-Hydroxybutane-1,2,3-tricarboxylate. (2S,3R)-3-Hydroxybutane-1,2,3-tricarboxylate <=> (Z)-But-2-ene-1,2,3-tricarboxylate + H2O (R04425, EC 4.2.1.99). Catalysed by aconitate hydratase A / 2-methylisocitrate dehydratase: acnA (MTES_3476).
- (2S,3R)-3-Hydroxybutane-1,2,3-tricarboxylate <=> Succinate. (2S,3R)-3-Hydroxybutane-1,2,3-tricarboxylate <=> Pyruvate + Succinate (R00409, EC 4.1.3.30). Catalysed by isocitrate/methylisocitrate lyase: MTES_2434; methylisocitrate lyase: prpB (MTES_2663).
- Propanoyl-CoA <=> Propionyladenylate. Propionyladenylate + CoA <=> AMP + Propanoyl-CoA (R00926, EC 6.2.1.1). Catalysed by acetyl-CoA synthetase: MTES_2362, MTES_2666.
- Propionyladenylate <=> Propanoate. ATP + Propanoate <=> Diphosphate + Propionyladenylate (R01354, EC 6.2.1.1). Catalysed by acetyl-CoA synthetase: MTES_2362, MTES_2666.
- Propanoyl phosphate <=> Propanoyl-CoA. Propanoyl-CoA + Orthophosphate <=> Propanoyl phosphate + CoA (R00921, EC 2.3.1.8). Catalysed by phosphate acetyltransferase: MTES_2624.
- Thiamin diphosphate + 2-Oxobutanoate => 2-(alpha-Hydroxypropyl)thiamine diphosphate. 2-Oxobutanoate + Thiamin diphosphate <=> 2-(alpha-Hydroxypropyl)thiamine diphosphate + CO2 (R10996, EC 1.2.4.4). Catalysed by 2-oxoisovalerate dehydrogenase E1 component subunit alpha: pdhA (MTES_1661), MTES_3614; 2-oxoisovalerate dehydrogenase E1 component subunit beta: pdhB (MTES_1662), MTES_3613.
- 2-(alpha-Hydroxypropyl)thiamine diphosphate + Enzyme N6-(lipoyl)lysine <=> Enzyme N6-(S-propyldihydrolipoyl)lysine + Thiamin diphosphate (R10997, EC 1.2.4.4). Catalysed by 2-oxoisovalerate dehydrogenase E1 component subunit alpha: pdhA, MTES_3614; 2-oxoisovalerate dehydrogenase E1 component subunit beta: pdhB, MTES_3613.
- Enzyme N6-(S-propyldihydrolipoyl)lysine => Enzyme N6-(dihydrolipoyl)lysine + Propanoyl-CoA. Propanoyl-CoA + Enzyme N6-(dihydrolipoyl)lysine <=> CoA + Enzyme N6-(S-propyldihydrolipoyl)lysine (R10998, EC 2.3.1.168). Catalysed by 2-oxoisovalerate dehydrogenase E2 component (dihydrolipoyl transacylase): pdhC (MTES_1663), MTES_3612.
- Enzyme N6-(dihydrolipoyl)lysine => Enzyme N6-(lipoyl)lysine. Enzyme N6-(dihydrolipoyl)lysine + NAD+ <=> Enzyme N6-(lipoyl)lysine + NADH + H+ (R07618, EC 1.8.1.4). Catalysed by dihydrolipoyl dehydrogenase: MTES_0129, MTES_3458.
- Propanoate <=> Propanoyl phosphate. ATP + Propanoate <=> ADP + Propanoyl phosphate (R01353, EC 2.7.2.1). Catalysed by acetate kinase: ackA (MTES_2625).
- beta-Alanine <=> 3-Oxopropanoate. beta-Alanine + 2-Oxoglutarate <=> 3-Oxopropanoate + L-Glutamate (R00908, EC 2.6.1.19). Catalysed by 4-aminobutyrate aminotransferase / (S)-3-amino-2-methylpropionate transaminase / 5-aminovalerate transaminase: gabT (MTES_2457).
- Acetyl-CoA => Malonyl-CoA. ATP + Acetyl-CoA + HCO3- <=> ADP + Orthophosphate + Malonyl-CoA (R00742, EC 6.4.1.2). Catalysed by acetyl-CoA/propionyl-CoA/long-chain acyl-CoA carboxylase, biotin carboxylase, biotin carboxyl carrier protein: accC.
- (S)-Methylmalonate semialdehyde => Propanoyl-CoA. (S)-Methylmalonate semialdehyde + CoA + NAD+ <=> Propanoyl-CoA + CO2 + NADH + H+ (R00935, EC 1.2.1.27). Catalysed by malonate-semialdehyde dehydrogenase (acetylating) / methylmalonate-semialdehyde dehydrogenase: MTES_0143.
- Succinate <=> Succinyl-CoA. ATP + Succinate + CoA <=> ADP + Orthophosphate + Succinyl-CoA (R00405, EC 6.2.1.5). Catalysed by succinyl-CoA synthetase alpha subunit: sucD (MTES_0717); succinyl-CoA synthetase beta subunit: sucC (MTES_0718).
- 2-Hydroxybutanoic acid <=> 2-Oxobutanoate. 2-Hydroxybutanoic acid + NAD+ <=> 2-Oxobutanoate + NADH + H+ (R01000, EC 1.1.1.27). Catalysed by L-lactate dehydrogenase: MTES_1051.

[Modules complete in this genome]
- Methylcitrate cycle (M00982)
